L-tryptophan biosynthesis in Geodermatophilus poikilotrophus

Class: Amino-acid biosynthesis. Proteins placed by automatic annotation (unreviewed entries).

Sub-pathway: L-tryptophan from chorismate
Step 1 of 5: anthranilate synthase (EC 4.1.3.27). Genes: trpE (SAMN04488546_1105, A0A1I0B4F8)
  chorismate + L-glutamine = anthranilate + pyruvate + L-glutamate + H(+) [RHEA:21732]
Step 2 of 5: anthranilate phosphoribosyltransferase (EC 2.4.2.18). Genes: trpD (SAMN04488546_1220, A0A1I0BC67)
  N-(5-phospho-beta-D-ribosyl)anthranilate + diphosphate = 5-phospho-alpha-D-ribose 1-diphosphate + anthranilate [RHEA:11768]
Step 4 of 5: indole-3-glycerol-phosphate synthase (EC 4.1.1.48). Genes: trpC (SAMN04488546_1103, A0A1I0B5B0)
  1-(2-carboxyphenylamino)-1-deoxy-D-ribulose 5-phosphate + H(+) = (1S,2R)-1-C-(indol-3-yl)glycerol 3-phosphate + CO2 + H2O [RHEA:23476]
Step 5 of 5: tryptophan synthase (EC 4.2.1.20). Genes: trpB (SAMN04488546_1102, A0A1I0B3W1), trpA (SAMN04488546_1101, A0A1I0B440), trpB (SAMN04488546_1501, A0A1I0BXY7)
  (1S,2R)-1-C-(indol-3-yl)glycerol 3-phosphate + L-serine = D-glyceraldehyde 3-phosphate + L-tryptophan + H2O [RHEA:10532]
